# MSI1
Organism: Homo sapiens
Evidence: text mining, prediction, high-throughput screens or automatic expansion of pathway diagrams; not curated as such by hand
Identifier: O43347
Protein name: RNA-binding protein Musashi homolog 1

Text-mined or predicted regulation:
1. HES1 (Transcription factor HES-1) induces transcription of MSI1 [ExTRI; PMID 21165952, 22525134]
2. HNF4A (Hepatocyte nuclear factor 4-alpha) induces transcription of MSI1 [ExTRI, PAZAR, DoRothEA confidence D; PMID 18362162]
3. TBX15 (T-box transcription factor TBX15) induces transcription of MSI1 [ExTRI; PMID 22113197]
4. Transcription factors without a cited paper, each regulates transcription of MSI1: CEBPA, CTCF, EGR1, ESR1, FOS, FOXP1, MITF, PRDM14, STAT1, TFAP2C [PAZAR, DoRothEA confidence D]